Organism: Micromonospora craterilacus. Proteins placed by automatic annotation (unreviewed entries).

Member: phosphatidylglycerol--prolipoprotein diacylglyceryl transferase (EC 2.5.1.145). Genes: lgt (C1I95_33405, A0A2W2DWM0)
  L-cysteinyl-[prolipoprotein] + a 1,2-diacyl-sn-glycero-3-phospho-(1'-sn-glycerol) = an S-1,2-diacyl-sn-glyceryl-L-cysteinyl-[prolipoprotein] + sn-glycerol 1-phosphate + H(+) [RHEA:56712]

Pathway: lipoprotein biosynthesis (diacylglyceryl transfer) (protein modification) in Micromonospora craterilacus.
